Organism: Vitis vinifera

Inferred computationally, by protein orthology, from the curated rice pathway; names of forms and residue numbers follow that pathway's proteins.

Steps (the source gives no order; links and order are inferred where one step's product is used by another):

(1) glycolate+O2 -> glyoxylate+H2O2
Inputs: glycolate
Outputs: glyoxylate
Compartment: peroxisomal matrix
Catalysed by: Homologues of Glycolate oxidase, (S)-2-hydroxy-acid oxidase activity (EC 1.1.3.15)
Where:
  Homologues of Glycolate oxidase = any of Vitvi19g01352, Vitvi10g00829
Followed by: step 4, step 2

(2) serine+glyoxylate -> glycine+hydroxypyruvate
Inputs: L-Ser + glyoxylate
Outputs: hydroxypyruvate + Gly
Compartment: peroxisomal matrix
Catalysed by: Vitvi06g01261, L-serine:glyoxylate transaminase activity (EC 2.6.1.45)
Where:
  L-Ser = L-serine
  hydroxypyruvate = 3-hydroxypyruvic acid
  Gly = glycine
Followed by: step 3

(3) hydroxypyruvate+NADH -> glycerate+NAD+
Inputs: hydroxypyruvate + NADH
Outputs: glycerate + NAD+
Compartment: peroxisomal matrix
Catalysed by: Vitvi03g00154, hydroxypyruvate reductase (NADH) activity (EC 1.1.1.29)
Where:
  glycerate = D-glyceric acid

(4) glyoxylate+glutamate -> glycine+alpha-ketoglutarate
Inputs: L-Glu + glyoxylate
Outputs: Gly + 2OG
Compartment: peroxisomal matrix
Catalysed by: Vitvi01g00662, glycine:2-oxoglutarate transaminase activity (EC 2.6.1.4)
Where:
  L-Glu = L-glutamic acid
  2OG = 2-oxoglutarate(2-)

(5) D-ribulose-1,5-bisphosphate+O2 -> 2-phosphoglycolate+3-phosphoglycerate
Inputs: D-ribulose-1,5-bisphosphate + O2
Outputs: 2-phosphoglycolate + 3PG
Compartment: chloroplast
Catalysed by: RuBisCO, ribulose-bisphosphate carboxylase activity (EC 4.1.1.39)
Where:
  D-ribulose-1,5-bisphosphate = D-ribose 1,5-bisphosphate
  2-phosphoglycolate = 2-phosphoglycolic acid
  3PG = 3-phosphonato-D-glycerate(3-)
  RuBisCO = complex of rbcS, Vitvi00g04191
  rbcS = any of Vitvi17g00320, Vitvi11g01657
Followed by: step 6

(6) 2-phosphoglycolate+H2O -> glycolate+phosphate
Inputs: 2-phosphoglycolate + H2O
Outputs: glycolate + phosphate
Compartment: chloroplast
Catalysed by: Vitvi10g00223, phosphoglycolate phosphatase activity (EC 3.1.3.18)
Where:
  glycolate = glycolic acid

(7) glycine+5,10-CH2-THF -> serine+THF
Inputs: Gly + 5,10-methylene-THF
Outputs: L-Ser + THF
Compartment: mitochondrial matrix
Where:
  5,10-methylene-THF = (6R)-5,10-methylenetetrahydrofolate(2-)
  THF = (6S)-5,6,7,8-tetrahydrofolate(2-)
Followed by: step 8

(8) glycine+NAD+THF -> 5,10-ch2-THF+CO2+NH3+NADH
Inputs: Gly + NAD+ + THF
Outputs: 5,10-methylene-THF + CO2 + NADH + NH3
Compartment: mitochondrial matrix
Catalysed by: GDC, glycine dehydrogenase (decarboxylating) activity (EC 1.4.4.2)
Where:
  GDC = complex of GDC-H, Vitvi05g00207, Homologues of GDC-P, Vitvi10g00078
  GDC-H = any of Homologues of GDC-H, Vitvi01g00159, Vitvi02g00680
  Homologues of GDC-H = any of Vitvi01g00157, Vitvi03g01231
  Homologues of GDC-P = any of Vitvi04g00112, Vitvi11g00186
Followed by: step 7

(9) glycerate+ATP -> 3-phosphoglycerate+ADP
Inputs: glycerate + ATP
Outputs: ADP + 3PG
Compartment: chloroplast

Genes (17): Vitvi00g04191, Vitvi01g00157, Vitvi01g00159, Vitvi01g00662, Vitvi02g00680, Vitvi03g00154, Vitvi03g01231, Vitvi04g00112, Vitvi05g00207, Vitvi06g01261, Vitvi10g00078, Vitvi10g00223, Vitvi10g00829, Vitvi11g00186, Vitvi11g01657, Vitvi17g00320, Vitvi19g01352

Pathway: Photorespiration
Plant Reactome R-VVN-1119312; GO: photorespiration (GO:0009853)

Part of: Metabolism and regulation